# External stimuli response > salinity > gibberellin-abscisic acid signalling pathways crosstalk

Organism: Solanum tuberosum
Source: MapMan bin assignment (Mercator4 v7, UniTato)

26 > 7 > 2 > 1 (1):
Soltu.DM.11G002330

External stimuli response > salinity > gibberellin-abscisic acid signalling pathways crosstalk > E3 ubiquitin ligase *(XERICO) (3):
Soltu.DM.05G017250, Soltu.DM.07G014970, Soltu.DM.12G023780

Identifier: 26.7.2
Parent bin: External stimuli response > salinity
Child terms with annotated genes: 26 > 7 > 2 > 1 (1); External stimuli response > salinity > gibberellin-abscisic acid signalling pathways crosstalk > E3 ubiquitin ligase *(XERICO) (3)
